Metabolic network rhea_ENTFA of Enterococcus faecalis (strain ATCC 700802 / V583): one group of reactions.

- beta-ketoacyl-[acyl-carrier-protein] synthase III: 3-oxobutanoyl-[ACP] + CoA + CO2 <=> acetyl-CoA + carboxyacetyl-[acyl-carrier protein] [generic compartment 1]. Genes: EF_2885
- N(6)-L-threonylcarbamoyladenine synthase: adenosine(37) in tRNA + L-threonylcarbamoyladenylate <=> N(6)-L-threonylcarbamoyladenosine(37) in tRNA + AMP [generic compartment 1]. Genes: EF_2472
- phosphate acyltransferase: a fatty acyl-[ACP] + phosphate <=> holo-[ACP] + an acyl phosphate [generic compartment 1]. Genes: EF_3112
- protein acetyllysine N-acetyltransferase: N(6)-acetyl-L-lysyl-[protein] + NAD(+) + H2O <=> L-lysyl-[protein] + nicotinamide + 2''-O-acetyl-ADP-D-ribose [generic compartment 1]. Genes: EF_0249
- phosphate propanoyltransferase: propanoyl-CoA + phosphate <=> CoA + propanoyl phosphate [generic compartment 1]. Genes: EF_1621
- tetrahydrodipicolinate N-acetyltransferase: acetyl-CoA + (S)-2,3,4,5-tetrahydrodipicolinate + H2O <=> CoA + L-2-acetamido-6-oxoheptanedioate [generic compartment 1]. Genes: EF_1133
- glucosamine-1-phosphate N-acetyltransferase: acetyl-CoA + alpha-D-glucosamine 1-phosphate <=> CoA + N-acetyl-alpha-D-glucosamine 1-phosphate + H(+) [generic compartment 1]. Genes: EF_0059
- acyl phosphate:glycerol-3-phosphate acyltransferase: a 1-acyl-sn-glycero-3-phosphate + phosphate <=> an acyl phosphate + sn-glycerol 3-phosphate [generic compartment 1]. Genes: EF_1643

Group: Transferases: acyltransferases (EC 2.3)
